LPS core biosynthesis in Candidatus Criblamydia sequanensis CRIB-18

Class: Bacterial outer membrane biogenesis. Proteins placed by automatic annotation (unreviewed entries).

Member: lipid IVA 3-deoxy-D-manno-octulosonic acid transferase (EC 2.4.99.12); (Kdo)-lipid IVA 3-deoxy-D-manno-octulosonic acid transferase (EC 2.4.99.13); (Kdo)2-lipid IVA (2-8) 3-deoxy-D-manno-octulosonic acid transferase (EC 2.4.99.14). Genes: waaA (CSEC_0778, A0A090DXV3)
  lipid IVA (E. coli) + CMP-3-deoxy-beta-D-manno-octulosonate = alpha-Kdo-(2->6)-lipid IVA (E. coli) + CMP + H(+) [RHEA:28066]
  alpha-Kdo-(2->6)-lipid IVA (E. coli) + CMP-3-deoxy-beta-D-manno-octulosonate = alpha-Kdo-(2->4)-alpha-Kdo-(2->6)-lipid IVA (E. coli) + CMP + H(+) [RHEA:28062]
  alpha-Kdo-(2->4)-alpha-Kdo-(2->6)-lipid IVA (E. coli) + CMP-3-deoxy-beta-D-manno-octulosonate = alpha-Kdo-(2->8)-alpha-Kdo-(2->4)-alpha-Kdo-(2->6)-lipid IVA (E. coli) + CMP + H(+) [RHEA:28154]
